One subsystem of EMBL GEMs Nitrococcus mobilis Nb 231, a genome-scale metabolic model of Nitrococcus mobilis Nb 231: 11 reactions and 12 genes.
The model file names no subsystems; reactions are grouped by the subsystem or pathway that their identifiers have in BiGG, VMH, KEGG or MetaCyc, so a group may be only a fragment of its pathway.

1. Adenosylhomocysteinase, EC 3.3.1.1
   S-Adenosyl-L-homocysteine + H2O ⇌ Adenosine + L-Homocysteine  (cytosol)
   Genes: WP_005003433.1

2. Methionine synthase, EC 2.1.1.13
   5-Methyltetrahydrofolate + L-Homocysteine → H+ + L-Methionine + 5,6,7,8-Tetrahydrofolate  (cytosol)
   Genes: WP_004999674.1 or WP_005002169.1

3. Methionine adenosyltransferase, EC 2.5.1.6
   ATP + H2O + L-Methionine → S-Adenosyl-L-methionine + Phosphate + Diphosphate  (cytosol)
   Genes: WP_005003434.1

4. Methionine g lyase, EC 4.4.1.11
   H2O + L-Methionine → 2-Oxobutanoate + Ammonium + Methanethiol  (cytosol)
   Genes: WP_004998965.1

5. Methionine oxidation (spontaneous)
   Hydrogen peroxide + L-Methionine → H2O + L-Methionine Sulfoxide  (cytosol)
   Genes: none (spontaneous)

6. L-methionine-S-oxide reductase, EC 1.8.4.14
   L-Methionine Sulfoxide + Reduced thioredoxin → H2O + L-Methionine + Oxidized thioredoxin  (cytosol)
   Genes: WP_005003531.1 or WP_005003532.1

7. Methionine oxidation 2 (spontaneous)
   Hydrogen peroxide + L-Methionine → H2O + L-methionine-R-sulfoxide  (cytosol)
   Genes: none (spontaneous)

8. L-methionine-R-sulfoxide reductase, EC 1.8.4.14
   L-methionine-R-sulfoxide + Reduced thioredoxin → H2O + L-Methionine + Oxidized thioredoxin  (cytosol)
   Genes: WP_005003531.1 or (WP_005001704.1 and WP_005003332.1)

9. METS, EC 2.1.1.13
   5-Methyltetrahydrofolate + L-Homocysteine → L-Methionine + 5,6,7,8-Tetrahydrofolate  (cytosol)
   Genes: WP_004999674.1 or WP_005002169.1

10. Homoserine O trans acetylase, EC 2.3.1.31
   Acetyl-CoA + L-Homoserine ⇌ CoA + O Acetyl L homoserine  (cytosol)
   Genes: WP_005001531.1 and WP_005001532.1

11. O acetylhomoserine  thiol  lyase, EC 2.5.1.49
   Hydrogen sulfide + O Acetyl L homoserine → Acetate + H+ + L-Homocysteine  (cytosol)
   Genes: WP_004999465.1

Genes: WP_005003433.1, WP_004999465.1, WP_005001531.1, WP_005001532.1, WP_005003434.1, WP_004998965.1, WP_004999674.1, WP_005002169.1, WP_005003531.1, WP_005003532.1, WP_005001704.1, WP_005003332.1

Subsystem: Methionine Metabolism